Protein biosynthesis > translation initiation > mRNA loading > mRNA unwinding factor (eIF4B)
Digitaria exilis, MapMan bin assignment (PLAZA 5.0)

Identifier: 17.4.2.2
Parent bin: Protein biosynthesis > translation initiation > mRNA loading

Genes assigned to this bin (4):
- Dexi1B01G0017880
- Dexi7A01G0009980
- Dexi1A01G0019250
- Dexi7B01G0010880
